Poly-(R)-3-hydroxybutanoate biosynthesis in Planktothrix serta PCC 8927

Class: Biopolymer metabolism. Proteins placed by automatic annotation (unreviewed entries).

Other members. Genes: phbC (PL8927_860016, A0A7Z9C4E1), phaE (PL8927_860015, A0A7Z9E5H9)
